Organism: Paracandidimonas soli. Proteins placed by automatic annotation (unreviewed entries).

Member: aconitate hydratase (EC 4.2.1.3); 2-methylisocitrate dehydratase (EC 4.2.1.99). Genes: EV686_10240 (A0A4R3VCG9)
  citrate = D-threo-isocitrate [RHEA:10336]
  (2S,3R)-3-hydroxybutane-1,2,3-tricarboxylate = 2-methyl-cis-aconitate + H2O [RHEA:17941]
Member: methylisocitrate lyase (EC 4.1.3.30). Genes: prpB (EV686_104250, A0A4R3V6E9)
  (2S,3R)-3-hydroxybutane-1,2,3-tricarboxylate = pyruvate + succinate [RHEA:16809]

Pathway: propanoate degradation (organic acid metabolism) in Paracandidimonas soli.
